Purine salvage in Arachnia propionica F0230a

Genome GCF_000277715.1 (Actinomycetota); 5 of 5 orthologous groups present.

- DeoD, Purine-nucleoside phosphorylase (COG0813; EC 2.4.2.1): HMPREF9154_RS11445 (WP_014847345.1, 240 aa)
- XapA, Purine nucleoside phosphorylase (COG0005; EC 2.4.2.1): HMPREF9154_RS05480 (WP_041696307.1, 266 aa)
- Apt, Adenine/guanine phosphoribosyltransferases (COG0503; EC 2.4.2.7): HMPREF9154_RS07925 (WP_014846667.1, 173 aa)
- HptA, Hypoxanthine-guanine phosphoribosyltransferase (COG0634; EC 2.4.2.8): HMPREF9154_RS01980 (WP_014845538.1, 183 aa)
- Hpt1, Hypoxanthine phosphoribosyltransferase (COG2236; EC  2.4.2.8;EC 2.4.2.22): HMPREF9154_RS05585 (WP_014846223.1, 164 aa)
